Aminoacyl-tRNA biosynthesis - Campylobacter lanienae
KEGG pathway clx00970
Organism: Campylobacter lanienae (Prokaryotes > Bacteria > Campylobacterota > Campylobacter)
The steps and any description are KEGG's general ones. This genome's genes are matched to them by orthology.
Class: Genetic Information Processing > Translation

## Reactions
  L-Tyrosine => L-Tyrosyl-tRNA(Tyr). ATP + L-Tyrosine + tRNA(Tyr) <=> AMP + Diphosphate + L-Tyrosyl-tRNA(Tyr) (R02918, EC 6.1.1.1). Catalysed by tyrosyl-tRNA synthetase: tyrS (CLAN_0630).
  L-Alanine => L-Alanyl-tRNA. ATP + L-Alanine + tRNA(Ala) <=> AMP + Diphosphate + L-Alanyl-tRNA (R03038, EC 6.1.1.7). Catalysed by alanyl-tRNA synthetase: alaS (CLAN_0416).
  L-Arginine => L-Arginyl-tRNA(Arg). ATP + L-Arginine + tRNA(Arg) <=> AMP + Diphosphate + L-Arginyl-tRNA(Arg) (R03646, EC 6.1.1.19). Catalysed by arginyl-tRNA synthetase: argS (CLAN_0245).
  L-Asparaginyl-tRNA(Asn) => L-Aspartyl-tRNA(Asn). L-Asparaginyl-tRNA(Asn) + L-Glutamate + Orthophosphate + ADP <=> L-Aspartyl-tRNA(Asn) + L-Glutamine + ATP + H2O (R04212, EC 6.3.5.6). Catalysed by aspartyl-tRNA(Asn)/glutamyl-tRNA(Gln) amidotransferase subunit A: gatA (CLAN_1073); aspartyl-tRNA(Asn)/glutamyl-tRNA(Gln) amidotransferase subunit B: gatB (CLAN_0905); aspartyl-tRNA(Asn)/glutamyl-tRNA(Gln) amidotransferase subunit C: gatC (CLAN_0701).
  L-Cysteine => L-Cysteinyl-tRNA(Cys). ATP + L-Cysteine + tRNA(Cys) <=> AMP + Diphosphate + L-Cysteinyl-tRNA(Cys) (R03650, EC 6.1.1.16). Catalysed by cysteinyl-tRNA synthetase: cysS (CLAN_0889).
  L-Glutamate => L-Glutamyl-tRNA(Gln). ATP + L-Glutamate + tRNA(Gln) <=> AMP + Diphosphate + L-Glutamyl-tRNA(Gln) (R03651, EC 6.1.1.24). Catalysed by nondiscriminating glutamyl-tRNA synthetase: gltX1 (CLAN_0981).
  Glutaminyl-tRNA => L-Glutamyl-tRNA(Gln). Glutaminyl-tRNA + L-Glutamate + Orthophosphate + ADP <=> L-Glutamyl-tRNA(Gln) + L-Glutamine + ATP + H2O (R03905, EC 6.3.5.7). Catalysed by aspartyl-tRNA(Asn)/glutamyl-tRNA(Gln) amidotransferase subunit A: gatA; aspartyl-tRNA(Asn)/glutamyl-tRNA(Gln) amidotransferase subunit B: gatB; aspartyl-tRNA(Asn)/glutamyl-tRNA(Gln) amidotransferase subunit C: gatC.
  Glycine => Glycyl-tRNA(Gly). ATP + Glycine + tRNA(Gly) <=> AMP + Diphosphate + Glycyl-tRNA(Gly) (R03654, EC 6.1.1.14). Catalysed by glycyl-tRNA synthetase alpha chain: glyQ (CLAN_0832); glycyl-tRNA synthetase beta chain: glyS (CLAN_0730).
  L-Histidine => L-Histidyl-tRNA(His). ATP + L-Histidine + tRNA(His) <=> AMP + Diphosphate + L-Histidyl-tRNA(His) (R03655, EC 6.1.1.21). Catalysed by histidyl-tRNA synthetase: hisS (CLAN_0685), hisZ (CLAN_1312).
  L-Isoleucine => L-Isoleucyl-tRNA(Ile). ATP + L-Isoleucine + tRNA(Ile) <=> AMP + Diphosphate + L-Isoleucyl-tRNA(Ile) (R03656, EC 6.1.1.5). Catalysed by isoleucyl-tRNA synthetase: ileS (CLAN_1074).
  L-Leucine => L-Leucyl-tRNA. ATP + L-Leucine + tRNA(Leu) <=> AMP + Diphosphate + L-Leucyl-tRNA (R03657, EC 6.1.1.4). Catalysed by leucyl-tRNA synthetase: leuS (CLAN_0562).
  L-Lysine => L-Lysyl-tRNA. ATP + L-Lysine + tRNA(Lys) <=> AMP + Diphosphate + L-Lysyl-tRNA (R03658, EC 6.1.1.6). Catalysed by lysyl-tRNA synthetase, class II: lysS (CLAN_0705).
  L-Methionine => L-Methionyl-tRNA. ATP + L-Methionine + tRNA(Met) <=> AMP + Diphosphate + L-Methionyl-tRNA (R03659, EC 6.1.1.10). Catalysed by methionyl-tRNA synthetase: metS (CLAN_0951).
  L-Methionyl-tRNA + 10-Formyltetrahydrofolate <=> Tetrahydrofolate + N-Formylmethionyl-tRNA (R03940, EC 2.1.2.9). Catalysed by methionyl-tRNA formyltransferase: CLAN_0007, fmt (CLAN_1228).
  L-Phenylalanine => L-Phenylalanyl-tRNA(Phe). ATP + L-Phenylalanine + tRNA(Phe) <=> AMP + Diphosphate + L-Phenylalanyl-tRNA(Phe) (R03660, EC 6.1.1.20). Catalysed by phenylalanyl-tRNA synthetase alpha chain: pheS (CLAN_0611); phenylalanyl-tRNA synthetase beta chain: pheT (CLAN_0612).
  L-Proline => L-Prolyl-tRNA(Pro). ATP + L-Proline + tRNA(Pro) <=> AMP + Diphosphate + L-Prolyl-tRNA(Pro) (R03661, EC 6.1.1.15). Catalysed by prolyl-tRNA synthetase: proS (CLAN_1023).
  L-Serine => L-Seryl-tRNA(Ser). ATP + L-Serine + tRNA(Ser) <=> AMP + Diphosphate + L-Seryl-tRNA(Ser) (R03662, EC 6.1.1.11). Catalysed by seryl-tRNA synthetase: serS (CLAN_0473).
  L-Threonine => L-Threonyl-tRNA(Thr). ATP + L-Threonine + tRNA(Thr) <=> AMP + Diphosphate + L-Threonyl-tRNA(Thr) (R03663, EC 6.1.1.3). Catalysed by threonyl-tRNA synthetase: thrS (CLAN_0043).
  L-Tryptophan => L-Tryptophanyl-tRNA(Trp). ATP + L-Tryptophan + tRNA(Trp) <=> AMP + Diphosphate + L-Tryptophanyl-tRNA(Trp) (R03664, EC 6.1.1.2). Catalysed by tryptophanyl-tRNA synthetase: trpS (CLAN_0474).
  L-Valine => L-Valyl-tRNA(Val). ATP + L-Valine + tRNA(Val) <=> AMP + Diphosphate + L-Valyl-tRNA(Val) (R03665, EC 6.1.1.9). Catalysed by valyl-tRNA synthetase: valS (CLAN_1096).
  L-Aspartate => L-Aspartyl-tRNA(Asp). tRNA(Asp) + L-Aspartate + ATP <=> L-Aspartyl-tRNA(Asp) + Diphosphate + AMP (R05577, EC 6.1.1.12). Catalysed by aspartyl-tRNA synthetase: aspS (CLAN_1057).
  L-Glutamate => L-Glutamyl-tRNA(Glu). tRNA(Glu) + L-Glutamate + ATP <=> L-Glutamyl-tRNA(Glu) + Diphosphate + AMP (R05578, EC 6.1.1.17, 6.1.1.24). Catalysed by glutamyl-tRNA synthetase: gltX2 (CLAN_1394); nondiscriminating glutamyl-tRNA synthetase: gltX1.
  L-Serine => L-Seryl-tRNA(Sec). ATP + L-Serine + tRNA(Sec) <=> AMP + Diphosphate + L-Seryl-tRNA(Sec) (R08218, EC 6.1.1.11). Catalysed by seryl-tRNA synthetase: serS.

## Other genes on the map
  CLAN_1474: tRNA-Ala [K14218]
  CLAN_1526: tRNA-Ala [K14218]
  CLAN_0990: tRNA-Ala [K14218]
  CLAN_0837: tRNA-Arg [K14219]
  CLAN_0107: tRNA-Arg [K14219]
  CLAN_0519: tRNA-Arg [K14219]
  CLAN_0106: tRNA-Arg [K14219]
  CLAN_0367: tRNA-Asn [K14220]
  CLAN_1129: tRNA-Asp [K14221]
  CLAN_1133: tRNA-Asp [K14221]
  CLAN_1471: tRNA-Cys [K14222]
  CLAN_0287: tRNA-Gln [K14223]
  CLAN_0010: tRNA-Glu [K14224]
  CLAN_1131: tRNA-Glu [K14224]
  CLAN_0502: tRNA-Gly [K14225]
  CLAN_0689: tRNA-Gly [K14225]
  CLAN_1473: tRNA-Gly [K14225]
  CLAN_0105: tRNA-His [K14226]
  CLAN_0323: tRNA-Ile [K14227]
  CLAN_1000: tRNA-Leu [K14228]
  CLAN_0108: tRNA-Leu [K14228]
  CLAN_1472: tRNA-Leu [K14228]
  CLAN_1112: tRNA-Leu [K14228]
  CLAN_1135: tRNA-Lys [K14229]
  CLAN_1132: tRNA-Lys [K14229]
  CLAN_1426: tRNA-Met [K14230]
  CLAN_0288: tRNA-Met [K14230]
  CLAN_1042: tRNA-Met [K14230]
  CLAN_1164: tRNA-Phe [K14231]
  CLAN_0104: tRNA-Pro [K14232]
  CLAN_1281: tRNA-Ser [K14233]
  CLAN_1470: tRNA-Ser [K14233]
  CLAN_1536: tRNA-Ser [K14233]
  CLAN_0503: tRNA-Thr [K14234]
  CLAN_0500: tRNA-Thr [K14234]
  CLAN_0506: tRNA-Trp [K14235]
  CLAN_0501: tRNA-Tyr [K14236]
  CLAN_1130: tRNA-Val [K14237]
  CLAN_1134: tRNA-Val [K14237]
  CLAN_1425: tRNA-Val [K14237]
